Glycolysis in Thauera humireducens

Class: Carbohydrate degradation. Proteins placed by automatic annotation (unreviewed entries).

Sub-pathway: D-glyceraldehyde 3-phosphate and glycerone phosphate from D-glucose
Step 2 of 4: glucose-6-phosphate isomerase (EC 5.3.1.9). Genes: pgi (AC731_004170, A0A140IEM6)
  alpha-D-glucose 6-phosphate = beta-D-fructose 6-phosphate [RHEA:11816]
Step 3 of 4: diphosphate--fructose-6-phosphate 1-phosphotransferase (EC 2.7.1.90). Genes: pfp (AC731_007650, A0A127K4E1)
  beta-D-fructose 6-phosphate + diphosphate = beta-D-fructose 1,6-bisphosphate + phosphate + H(+) [RHEA:13613]
Step 4 of 4: fructose-bisphosphate aldolase (EC 4.1.2.13). Genes: AC731_010030 (A0A127K5M7), AC731_010085 (A0A127K5P0)
  beta-D-fructose 1,6-bisphosphate = D-glyceraldehyde 3-phosphate + dihydroxyacetone phosphate [RHEA:14729]

Sub-pathway: D-glyceraldehyde 3-phosphate from glycerone phosphate
Step 1 of 1: triose-phosphate isomerase (EC 5.3.1.1). Genes: tpiA (AC731_002080, A0A140IDL5)
  D-glyceraldehyde 3-phosphate = dihydroxyacetone phosphate [RHEA:18585]

Sub-pathway: pyruvate from D-glyceraldehyde 3-phosphate
Step 2 of 5: phosphoglycerate kinase (EC 2.7.2.3). Genes: pgk (AC731_010010, A0A127K5M9), pgk (AC731_010080, A0A127K5N7)
  (2R)-3-phosphoglycerate + ATP = (2R)-3-phospho-glyceroyl phosphate + ADP [RHEA:14801]
Step 3 of 5: phosphoglycerate mutase (2,3-diphosphoglycerate-dependent) (EC 5.4.2.11); phosphoglycerate mutase (2,3-diphosphoglycerate-independent) (EC 5.4.2.12). Genes: AC731_014620 (A0A127K7Y5)
  (2R)-2-phosphoglycerate = (2R)-3-phosphoglycerate [RHEA:15901]
Step 4 of 5: phosphopyruvate hydratase (EC 4.2.1.11). Genes: eno (AC731_007510, A0A127K4C1)
  (2R)-2-phosphoglycerate = phosphoenolpyruvate + H2O [RHEA:10164]
Step 5 of 5: pyruvate kinase (EC 2.7.1.40). Genes: AC731_008445 (A0A127K5P6), AC731_010020 (A0A127K5Q7)
  pyruvate + ATP = phosphoenolpyruvate + ADP + H(+) [RHEA:18157]
